Organism: Prasinoderma coloniale
Source: MapMan bin assignment (PLAZA 5.0)

Component (1):
PRCOL_00006622

Component (1):
PRCOL_00001952

MapMan bin: RNA processing > RNA modification > tRNA methylation > TRM6-TRM61 tRNA adenosine-methyltransferase complex
Identifier: 16.5.7.1
Parent bin: RNA processing > RNA modification > tRNA methylation
Child terms with annotated genes: RNA processing > RNA modification > tRNA methylation > TRM6-TRM61 tRNA adenosine-methyltransferase complex > component TRM61 (1); RNA processing > RNA modification > tRNA methylation > TRM6-TRM61 tRNA adenosine-methyltransferase complex > component TRM6 (1)
